# Pentose and glucuronate interconversions - Acinetobacter towneri
KEGG pathway atg00040
Organism: Acinetobacter towneri (Prokaryotes > Bacteria > other Gammaproteobacteria > Acinetobacter)
Genes are placed on KEGG's reference pathway by orthology. The organism may not use every step.
Class: Metabolism > Carbohydrate metabolism

[Reactions]
  UDP-glucose <=> UDP-glucuronate. UDP-glucose + H2O + 2 NAD+ <=> UDP-glucuronate + 2 NADH + 2 H+ (R00286, EC 1.1.1.22). Catalysed by UDPglucose 6-dehydrogenase: J4G44_02900.
  D-Glucose 1-phosphate => UDP-glucose. UTP + D-Glucose 1-phosphate <=> Diphosphate + UDP-glucose (R00289, EC 2.7.7.9). Catalysed by UTP--glucose-1-phosphate uridylyltransferase: galU (J4G44_02895).
  D-Ribulose 5-phosphate <=> D-Xylulose 5-phosphate (R01529, EC 5.1.3.1). Catalysed by ribulose-phosphate 3-epimerase: rpe (J4G44_12170).
